One subsystem of AGORA2 Lachnospiraceae nov ERR171274, a genome-scale metabolic model of Lachnospiraceae nov ERR171274, version 2.01: 6 reactions and 5 genes.
Reactions are grouped by the subsystem they have in other AGORA2 strains.

1. N-acetylglutamate synthase, EC 2.3.1.1
   Acetyl-CoA + L-glutamate => N-acetyl-L-glutamate(2-) + Coenzyme A + proton  (cytoplasm)
   Genes: ERR171274.contigs.RAST.CDS.4190

2. Acetylornithine deacetylase, reversible, EC 3.5.1.14, 3.5.1.16
   N(2)-acetyl-L-ornithine + Water <=> Acetate + Ornithine  (cytoplasm)
   Genes: ERR171274.contigs.RAST.CDS.2363

3. ornithine carbamoyltransferase, EC 2.1.3.3
   Carbamoyl phosphate + Ornithine <=> L-citrulline + proton + hydrogenphosphate  (cytoplasm)
   Genes: ERR171274.contigs.RAST.CDS.4187

4. N-acetyl-g-glutamyl-phosphate reductase, EC 1.2.1.38
   2-acetamido-5-oxopentanoate + Nicotinamide adenine dinucleotide phosphate + hydrogenphosphate <=> N-acetyl-L-gamma-glutamyl phosphate(3-) + proton + Nicotinamide adenine dinucleotide phosphate - reduced  (cytoplasm)
   Genes: ERR171274.contigs.RAST.CDS.4191

5. L-Glutamate 5-Semialdehyde Dehydratase (Spontaneous)
   L-Glutamate 5-semialdehyde => 1-Pyrroline-5-carboxylate + Water + proton  (cytoplasm)

6. Spermidine Synthase, EC 2.5.1.16
   S-Adenosylmethioninamine + Putrescine => 5-Methylthioadenosine + proton + Spermidine  (cytoplasm)
   Genes: ERR171274.contigs.RAST.CDS.2627

Genes: ERR171274.contigs.RAST.CDS.4190, ERR171274.contigs.RAST.CDS.2363, ERR171274.contigs.RAST.CDS.4191, ERR171274.contigs.RAST.CDS.4187, ERR171274.contigs.RAST.CDS.2627

Subsystem: Urea cycle